Organism: Burkholderia multivorans ATCC 17616. Proteins placed by automatic annotation (unreviewed entries).

Member: 3-hydroxyacyl-CoA dehydrogenase (EC 1.1.1.35). Genes: fadB (BMULJ_01875, A0A0H3KFK5), fadB (BMULJ_02682, A0A0H3KM46), fadB (BMULJ_02831, A0A0H3KRM5)
  a (3S)-3-hydroxyacyl-CoA + NAD(+) = a 3-oxoacyl-CoA + NADH + H(+) [RHEA:22432]

Pathway: fatty acid beta-oxidation (lipid metabolism) in Burkholderia multivorans ATCC 17616.
